Protein homeostasis > protein quality control > mitochondrial Hsp70 chaperone system > nucleotide exchange factor (MGE)
Setaria viridis, MapMan bin assignment (PLAZA 5.0)

Identifier: 19.1.3.3
Parent bin: Protein homeostasis > protein quality control > mitochondrial Hsp70 chaperone system

Genes assigned to this bin (2):
- LOC117846373 (grpE protein homolog 2, mitochondrial)
- LOC117860874 (grpE protein homolog 2, mitochondrial)
